Vitamin B6 metabolism - Trachymyrmex septentrionalis
KEGG pathway tsep00750
Organism: Trachymyrmex septentrionalis (Eukaryotes > Animals > Insects > Hymenoptera)
The steps and any description are KEGG's general ones. This genome's genes are matched to them by orthology.
Only part of this genome's gene assignments is listed here.
Class: Metabolism > Metabolism of cofactors and vitamins

Reactions
2-Oxo-3-hydroxy-4-phosphobutanoate <=> O-Phospho-4-hydroxy-L-threonine. O-Phospho-4-hydroxy-L-threonine + 2-Oxoglutarate <=> 2-Oxo-3-hydroxy-4-phosphobutanoate + L-Glutamate (R05085, EC 2.6.1.52). Catalysed by phosphoserine aminotransferase: 108757168.
Pyridoxal => Pyridoxal phosphate. ATP + Pyridoxal <=> ADP + Pyridoxal phosphate (R00174, EC 2.7.1.35). Catalysed by pyridoxine kinase: Pdxk (108752969).
Pyridoxal phosphate => Pyridoxal. Pyridoxal phosphate + H2O <=> Pyridoxal + Orthophosphate (R00173, EC 3.1.3.74). Catalysed by pyridoxal phosphate phosphatase PHOSPHO2: 108750062.
Pyridoxine => Pyridoxine phosphate. ATP + Pyridoxine <=> ADP + Pyridoxine phosphate (R01909, EC 2.7.1.35). Catalysed by pyridoxine kinase: Pdxk.
Pyridoxine phosphate => Pyridoxine. Pyridoxine + Orthophosphate <=> Pyridoxine phosphate + H2O (R01911, EC 3.1.3.74). Catalysed by pyridoxal phosphate phosphatase PHOSPHO2: 108750062.
Pyridoxamine => Pyridoxamine phosphate. ATP + Pyridoxamine <=> ADP + Pyridoxamine phosphate (R02493, EC 2.7.1.35). Catalysed by pyridoxine kinase: Pdxk.
Pyridoxamine phosphate => Pyridoxamine. Pyridoxamine + Orthophosphate <=> Pyridoxamine phosphate + H2O (R02494, EC 3.1.3.74). Catalysed by pyridoxal phosphate phosphatase PHOSPHO2: 108750062.
